A KEGG organism pathway
Organism: Sphingomonas koreensis (Prokaryotes > Bacteria > Alphaproteobacteria > Sphingomonas)
Genes are placed on KEGG's reference pathway by orthology. The organism may not use every step.

[Reaction sequence 1 (genes listed for only part of it)]
1. D-Galactose <=> alpha-D-Galactose (R10619, EC 5.1.3.3). Catalysed by aldose 1-epimerase: BRX40_02250.
2. alpha-D-Galactose => alpha-D-Galactose 1-phosphate. Reaction R01092. No gene is listed for this step.
3. alpha-D-Galactose 1-phosphate + UDP-glucose <=> UDP-alpha-D-galactose + D-Glucose 1-phosphate. Reaction R00955. No gene is listed for this step.
4. UDP-alpha-D-galactose <=> UDP-glucose. UDP-glucose <=> UDP-alpha-D-galactose (R00291, EC 5.1.3.2). Catalysed by UDP-glucose 4-epimerase: BRX40_08640.

[Further reactions]
  2-Dehydro-3-deoxy-D-galactonate => 2-Dehydro-3-deoxy-6-phospho-D-galactonate. ATP + 2-Dehydro-3-deoxy-D-galactonate <=> ADP + 2-Dehydro-3-deoxy-6-phospho-D-galactonate (R03387, EC 2.7.1.58). Catalysed by 2-dehydro-3-deoxygalactonokinase: BRX40_07000.
  2-Dehydro-3-deoxy-6-phospho-D-galactonate => D-Glyceraldehyde 3-phosphate. 2-Dehydro-3-deoxy-6-phospho-D-galactonate <=> Pyruvate + D-Glyceraldehyde 3-phosphate (R01064, EC 4.1.2.21). Catalysed by 2-dehydro-3-deoxyphosphogalactonate aldolase: BRX40_06995.
  D-Galactose => D-Galactono-1,4-lactone. D-Galactose + NAD+ <=> D-Galactono-1,4-lactone + NADH + H+ (R01094, EC 1.1.1.48). Catalysed by D-galactose 1-dehydrogenase: BRX40_07015.
  D-Galactose => D-Galactono-1,4-lactone. D-Galactose + NADP+ <=> D-Galactono-1,4-lactone + NADPH + H+ (R01097, EC 1.1.1.48). Catalysed by D-galactose 1-dehydrogenase: BRX40_07015.
  alpha-D-Glucose <=> alpha-D-Glucose 6-phosphate. ATP + alpha-D-Glucose <=> ADP + alpha-D-Glucose 6-phosphate (R01786, EC 2.7.1.2). Catalysed by glucokinase: BRX40_15170.
  Galactan => D-Galactose. Galactan + H2O <=> D-Galactose + Galactan (R01105, EC 3.2.1.23). Catalysed by beta-galactosidase: BRX40_01475, BRX40_01480.
  Sucrose => D-Glucose + D-Fructose. Sucrose + H2O <=> D-Fructose + D-Glucose (R00801, EC 3.2.1.20). Catalysed by alpha-glucosidase: BRX40_04235, BRX40_07215, BRX40_07220.
  D-Glucose 1-phosphate <=> UDP-glucose. UTP + D-Glucose 1-phosphate <=> Diphosphate + UDP-glucose (R00289, EC 2.7.7.9). Catalysed by UTP--glucose-1-phosphate uridylyltransferase: BRX40_20810.

Name of this pathway: Galactose metabolism - Sphingomonas koreensis
KEGG pathway skr00052
Class: Metabolism > Carbohydrate metabolism
